Creatine biosynthesis in Centropus bengalensis

Class: Amine and polyamine biosynthesis. Proteins placed by automatic annotation (unreviewed entries).

Sub-pathway: creatine from L-arginine and glycine
Step 1 of 2: glycine amidinotransferase (EC 2.1.4.1). Genes: Gatm (CENBEN_R08785, A0A852LZ98)
  L-arginine + glycine = guanidinoacetate + L-ornithine [RHEA:13201]
